Pathway: Lipopolysaccharide biosynthesis - Paraburkholderia sabiae
KEGG pathway psaa00540
Organism: Paraburkholderia sabiae (Prokaryotes > Bacteria > Betaproteobacteria > Paraburkholderia)
Genes are placed on KEGG's reference pathway by orthology. The organism may not use every step.
Class: Metabolism > Glycan biosynthesis and metabolism

Lipopolysaccharide (LPS) is the major component of the outer membrane of Gram-negative bacteria consisting of three domains: a hydrophobic anchor called lipid A, a non-repeating core oligosaccharide (OS) and a repetitive glycan polymer called O-antigen or O-polysaccharide (O-PS). The enzymes for the biosynthesis of lipid A are well conserved among Gram-negative bacterial species. The core OS connecting lipid A with O-antigen is divided into inner and outer parts. Five core types, K-12 and R1-R4, are identified in Escherichia coli, with the common inner part composed of Kdo (ketodeoxyoctulosonic acid) and Hep (heptose) residues and the outer part made of various sugar residues. O-antigen is the most variable part used for serotyping of pathogenic Escherichia coli, where about 170 types are known. All three domains are involved in toxicity, pathogenicity, antimicrobial resistance and other activities.

KDO2-lipid A biosynthesis, Raetz pathway, LpxL-LpxM type (module M00060, partly present):
(1) UDP-N-acetyl-alpha-D-glucosamine => UDP-3-O-(3-hydroxytetradecanoyl)-N-acetylglucosamine. (3R)-3-Hydroxytetradecanoyl-[acyl-carrier protein] + UDP-N-acetyl-alpha-D-glucosamine <=> Acyl-carrier protein + UDP-3-O-(3-hydroxytetradecanoyl)-N-acetylglucosamine (R04567, EC 2.3.1.129). Catalysed by UDP-N-acetylglucosamine acyltransferase: lpxA (QEN71_06480).
(2) UDP-3-O-(3-hydroxytetradecanoyl)-N-acetylglucosamine => UDP-3-O-(3-hydroxytetradecanoyl)-D-glucosamine. UDP-3-O-(3-hydroxytetradecanoyl)-N-acetylglucosamine + H2O <=> UDP-3-O-(3-hydroxytetradecanoyl)-D-glucosamine + Acetate (R04587, EC 3.5.1.108). Catalysed by UDP-3-O-[3-hydroxymyristoyl] N-acetylglucosamine deacetylase: lpxC (QEN71_27355).
(3) UDP-3-O-(3-hydroxytetradecanoyl)-D-glucosamine => UDP-2,3-bis(3-hydroxytetradecanoyl)glucosamine. UDP-3-O-(3-hydroxytetradecanoyl)-D-glucosamine + (3R)-3-Hydroxytetradecanoyl-[acyl-carrier protein] <=> UDP-2,3-bis(3-hydroxytetradecanoyl)glucosamine + Acyl-carrier protein (R04550, EC 2.3.1.191). Catalysed by UDP-3-O-[3-hydroxymyristoyl] glucosamine N-acyltransferase: lpxD (QEN71_06470).
(4) UDP-2,3-bis(3-hydroxytetradecanoyl)glucosamine => Lipid X. UDP-2,3-bis(3-hydroxytetradecanoyl)glucosamine + H2O <=> UMP + Lipid X (R04549, EC 3.6.1.54). Catalysed by UDP-2,3-diacylglucosamine hydrolase: QEN71_06110.
(5) UDP-2,3-bis(3-hydroxytetradecanoyl)glucosamine + Lipid X => Lipid A disaccharide. UDP-2,3-bis(3-hydroxytetradecanoyl)glucosamine + Lipid X <=> UDP + Lipid A disaccharide (R04606, EC 2.4.1.182). Catalysed by lipid-A-disaccharide synthase: lpxB (QEN71_06485).
(6) Lipid A disaccharide => 2,3,2'3'-Tetrakis(3-hydroxytetradecanoyl)-D-glucosaminyl-1,6-beta-D-glucosamine 1,4'-bisphosphate. ATP + Lipid A disaccharide <=> ADP + 2,3,2'3'-Tetrakis(3-hydroxytetradecanoyl)-D-glucosaminyl-1,6-beta-D-glucosamine 1,4'-bisphosphate (R04657, EC 2.7.1.130). Catalysed by tetraacyldisaccharide 4'-kinase: lpxK (QEN71_02830).
(7) 2,3,2'3'-Tetrakis(3-hydroxytetradecanoyl)-D-glucosaminyl-1,6-beta-D-glucosamine 1,4'-bisphosphate => 3-Deoxy-D-manno-octulosonyl-lipid IV(A). 2,3,2'3'-Tetrakis(3-hydroxytetradecanoyl)-D-glucosaminyl-1,6-beta-D-glucosamine 1,4'-bisphosphate + CMP-3-deoxy-D-manno-octulosonate <=> 3-Deoxy-D-manno-octulosonyl-lipid IV(A) + CMP (R04658, EC 2.4.99.12). Catalysed by 3-deoxy-D-manno-octulosonic-acid transferase: waaA (QEN71_25395).
(8) 3-Deoxy-D-manno-octulosonyl-lipid IV(A) => KDO2-lipid IVA. 3-Deoxy-D-manno-octulosonyl-lipid IV(A) + CMP-3-deoxy-D-manno-octulosonate <=> KDO2-lipid IVA + CMP (R05074, EC 2.4.99.13). Catalysed by 3-deoxy-D-manno-octulosonic-acid transferase: waaA.
(9) KDO2-lipid IVA => Lauroyl-KDO2-lipid IV(A). Dodecanoyl-[acyl-carrier protein] + KDO2-lipid IVA <=> Lauroyl-KDO2-lipid IV(A) + Acyl-carrier protein (R05146, EC 2.3.1.241). Catalysed by Kdo2-lipid IVA lauroyltransferase/acyltransferase: QEN71_00370.
(10) Lauroyl-KDO2-lipid IV(A) => KDO2-lipid A. Reaction R05075. No gene is listed for this step.

Further reactions:
  Lipid IVB => Deacyl-lipid IVB. Lipid IVB + H2O <=> Deacyl-lipid IVB + (R)-3-Hydroxymyristic acid (R12198, EC 3.1.1.-). Catalysed by lipid A 3-O-deacylase: QEN71_01630.
  2,3,2'3'-Tetrakis(3-hydroxytetradecanoyl)-D-glucosaminyl-1,6-beta-D-glucosamine 1,4'-bisphosphate => Deacyl-lipid IVA. 2,3,2'3'-Tetrakis(3-hydroxytetradecanoyl)-D-glucosaminyl-1,6-beta-D-glucosamine 1,4'-bisphosphate + H2O <=> Deacyl-lipid IVA + (R)-3-Hydroxymyristic acid (R12199, EC 3.1.1.-). Catalysed by lipid A 3-O-deacylase: QEN71_01630.
  Octadecanoyl-[acyl-carrier protein] + H. pylori KDO2-lipid IVA <=> Stearoyl-KDO2-lipid IVA + Acyl-carrier protein (R12193, EC 2.3.1.-). Catalysed by Kdo2-lipid IVA lauroyltransferase/acyltransferase: QEN71_00370.
  3-Deoxy-D-manno-octulosonyl-lipid IV(A) + CMP-3-deoxy-D-manno-octulosonate <=> Di[3-deoxy-D-manno-octulosonyl]-lipid IV(A) + CMP (R06285, EC 2.4.99.13). Catalysed by 3-deoxy-D-manno-octulosonic-acid transferase: waaA.

Other genes on the map:
  waaC (QEN71_03540): lipopolysaccharide heptosyltransferase I [K02841; EC 2.4.99.23]
  waaC (QEN71_25405): lipopolysaccharide heptosyltransferase I [K02841; EC 2.4.99.23]
  waaF (QEN71_02400): lipopolysaccharide heptosyltransferase II [K02843; EC 2.4.99.24]

Compounds on the reference map, across all species:
UDP-N-acetyl-alpha-D-glucosamine; Acyl-carrier protein; 3-Deoxy-D-manno-octulosonate; Octadecanoyl-[acyl-carrier protein]; CMP-3-deoxy-D-manno-octulosonate; UDP-2,3-bis(3-hydroxytetradecanoyl)glucosamine; UDP-3-O-(3-hydroxytetradecanoyl)-N-acetylglucosamine; Lipid X; 2,3,2'3'-Tetrakis(3-hydroxytetradecanoyl)-D-glucosaminyl-1,6-beta-D-glucosamine 1,4'-bisphosphate; Lipid A disaccharide; Dodecanoyl-[acyl-carrier protein]; Tetradecanoyl-[acp]; UDP-3-O-(3-hydroxytetradecanoyl)-D-glucosamine; 3-Deoxy-D-manno-octulosonyl-lipid IV(A); KDO2-lipid IVA; KDO2-lipid A; Lauroyl-KDO2-lipid IV(A); ADP-L-glycero-beta-D-manno-heptose; Undecaprenyl phosphate alpha-L-Ara4N; 4-O-Phospho-alpha-Kdo-(2->6)-lipid IVA; Lipid IIA; alpha-Kdo-(2->4)-alpha-Kdo-(2->6)-[4-P-L-Ara4N]-lipid A; (9Z)-Hexadec-9-enoyl-KDO2-lipid IV(A); KDO2-lipid A 1-diphosphate; PEtN-KDO2-lipid A; KDO2-lipid A 1-(2-aminoethyl diphosphate); KDO2-lipid A 1,4'-bis(2-aminoethyl diphosphate); Lipid IVB; Deacyl-lipid IVB; Deacyl-lipid IVA; H. pylori KDO2-lipid A; Palmitoleoyl-myristoyl-KDO2-lipid A; 3'-O-Deacylated KDO2-lipid A; C16-KDO2-lipid A; 1-Dephospho-KDO2-lipid A; 1-PEtN-KDO2-lipid A; 1-PEtN-KDO-lipid A; 4'-Dephosphorylated 1-PEtN-KDO-lipid A; H. pylori KDO-lipid A; Stearoyl-KDO2-lipid IVA; Lipid IIB; (S)-2-Hydroxymyristate-modified lipid A; H. pylori KDO2-lipid IVA

Related pathways:
  Amino sugar and nucleotide sugar metabolism; Biosynthesis of various nucleotide sugars
